Clusters of the STRING functional association network
Organism: Aspergillus sclerotialis
Each line gives the genes, then the name.

PHISCL_10760 (CRIM domain-containing protein); PHISCL_08946 (GTP-binding protein); PHISCL_09076 (Amino acid transporter); PHISCL_08225 (WD repeat-containing protein mip1); PHISCL_08024 (Uncharacterized protein); PHISCL_07840 (Methyltranfer_dom domain-containing protein); PHISCL_07912 (Protein transport protein LST8); PHISCL_06845 (Zinc_ribbon_16 domain-containing protein); PHISCL_06351 (Exosome complex exonuclease Rrp6); PHISCL_11088 (Protein transport protein LST8); PHISCL_05337 (Uncharacterized protein); PHISCL_04970 (Serine/threonine-protein kinase TOR); PHISCL_06783 (Uncharacterized protein); PHISCL_08316 (Uncharacterized protein); PHISCL_07959 (WD repeat protein); PHISCL_05604 (Uncharacterized protein); PHISCL_03857 (Nitrogen permease regulator); PHISCL_03397 (Uncharacterized protein); PHISCL_06849 (Vacuolar membrane-associated protein iml1); PHISCL_02361 (Mitochondrial inner membrane protease subunit); PHISCL_02056 (Cytosolic regulator Pianissimo); PHISCL_02057 (Cytosolic regulator Pianissimo); PHISCL_07606 (WD repeat protein); PHISCL_01358 (Non-specific serine/threonine protein kinase); PHISCL_06406 (Rheb small monomeric GTPase); PHISCL_05935 (GTP-binding protein); PHISCL_01992 (GTPase Activating Protein); PHISCL_00462 (Uncharacterized protein) -> Amino acids regulate mTORC1, and TORC2 complex
PHISCL_08946 (GTP-binding protein); PHISCL_08225 (WD repeat-containing protein mip1); PHISCL_08024 (Uncharacterized protein); PHISCL_06845 (Zinc_ribbon_16 domain-containing protein); PHISCL_04970 (Serine/threonine-protein kinase TOR); PHISCL_07959 (WD repeat protein); PHISCL_03857 (Nitrogen permease regulator); PHISCL_03397 (Uncharacterized protein); PHISCL_06849 (Vacuolar membrane-associated protein iml1); PHISCL_02361 (Mitochondrial inner membrane protease subunit); PHISCL_07606 (WD repeat protein); PHISCL_05935 (GTP-binding protein) -> Seh1-associated complex, and Response to amino acid
PHISCL_06845 (Zinc_ribbon_16 domain-containing protein); PHISCL_07959 (WD repeat protein); PHISCL_03857 (Nitrogen permease regulator); PHISCL_03397 (Uncharacterized protein); PHISCL_06849 (Vacuolar membrane-associated protein iml1); PHISCL_07606 (WD repeat protein) -> Seh1-associated complex, and Domain found in Dishevelled, Egl-10, and Pleckstrin
PHISCL_08946 (GTP-binding protein); PHISCL_08225 (WD repeat-containing protein mip1); PHISCL_08024 (Uncharacterized protein); PHISCL_04970 (Serine/threonine-protein kinase TOR); PHISCL_05935 (GTP-binding protein) -> Response to amino acid
PHISCL_10760 (CRIM domain-containing protein); PHISCL_07912 (Protein transport protein LST8); PHISCL_06351 (Exosome complex exonuclease Rrp6); PHISCL_11088 (Protein transport protein LST8); PHISCL_06783 (Uncharacterized protein); PHISCL_05604 (Uncharacterized protein); PHISCL_02056 (Cytosolic regulator Pianissimo); PHISCL_02057 (Cytosolic regulator Pianissimo); PHISCL_01358 (Non-specific serine/threonine protein kinase); PHISCL_06406 (Rheb small monomeric GTPase); PHISCL_01992 (GTPase Activating Protein); PHISCL_00462 (Uncharacterized protein) -> TORC2 complex, and AKT phosphorylates targets in the nucleus
PHISCL_10760 (CRIM domain-containing protein); PHISCL_07912 (Protein transport protein LST8); PHISCL_06351 (Exosome complex exonuclease Rrp6); PHISCL_11088 (Protein transport protein LST8); PHISCL_06783 (Uncharacterized protein); PHISCL_02056 (Cytosolic regulator Pianissimo); PHISCL_02057 (Cytosolic regulator Pianissimo) -> TORC2 complex
PHISCL_10721 (Uncharacterized protein); PHISCL_10684 (Uncharacterized protein); PHISCL_10139 (Pkinase_fungal domain-containing protein); PHISCL_07203 (Finger domain protein); PHISCL_10852 (Uncharacterized protein); PHISCL_03165 (Uncharacterized protein) -> Activation of NF-kappaB in B cells, and Peptidyl-serine phosphorylation
PHISCL_09220 (MFS transporter); PHISCL_07294 (Nuclear segregation protein); PHISCL_02790 (Mfs transporter); PHISCL_01451 (Transporter); PHISCL_00694 (Mfs transporter); PHISCL_04482 (Transporter) -> Dopamine Neurotransmitter Release Cycle, and Organic anion transporters
PHISCL_11157 (Oxysterol-binding protein); PHISCL_11213 (Membrane protein TMS1); PHISCL_10671 (Oxysterol binding protein); PHISCL_10395 (Isoflavone reductase family protein); PHISCL_10365 (3-dehydroshikimate dehydratase); PHISCL_10013 (Quinone oxidoreductase); PHISCL_09754 (Uncharacterized protein); PHISCL_09481 (Nipsnap family); PHISCL_09880 (Phosphatidyl synthase); PHISCL_08304 (CRAL TRIO domain protein); PHISCL_08248 (Uncharacterized protein); PHISCL_08246 (Oxysterol binding protein); PHISCL_07978 (CRAL-TRIO domain-containing protein); PHISCL_07484 (Oxidored_FMN domain-containing protein); PHISCL_07631 (Plasma membrane channel protein); PHISCL_08247 (Oxysterol binding protein); PHISCL_06173 (DUF833 domain protein); PHISCL_06349 (SEC14 cytosolic factor); PHISCL_09961 (3-dehydroshikimate dehydratase); PHISCL_09062 (Protein phosphatase); PHISCL_05842 (Uncharacterized protein); PHISCL_05513 (CRAL TRIO domain protein); PHISCL_04546 (WW domain protein); PHISCL_06238 (Pyr_redox_2 domain-containing protein); PHISCL_06211 (Dehalogenase); PHISCL_04776 (Peptidase family M49); PHISCL_04153 (Oxysterol binding protein); PHISCL_09457 (Peptidase family M49); PHISCL_05691 (Anion exchange family protein); PHISCL_03697 (CRAL TRIO domain protein); PHISCL_07127 (Reductase); PHISCL_03056 (MRS7 family); PHISCL_02730 (Uncharacterized protein); PHISCL_03517 (Integral ER membrane protein); PHISCL_02988 (Phosphatidylinositol transporter); PHISCL_01834 (CRAL TRIO domain protein); PHISCL_02492 (Oxidoreductase); PHISCL_06802 (CRAL TRIO domain protein); PHISCL_06788 (Oxysterol-binding protein); PHISCL_05890 (Anion exchange family protein); PHISCL_04714 (Uncharacterized protein); PHISCL_04562 (Stress response protein Ist2); PHISCL_00981 (Oxysterol binding protein); PHISCL_01011 (Oxysterol binding protein); PHISCL_00273 (Uncharacterized protein); PHISCL_02272 (Uncharacterized protein); PHISCL_00169 (NADH-dependent flavin oxidoreductase) -> Mixed, incl. Lipid transfer activity, and Cortical endoplasmic reticulum
PHISCL_11157 (Oxysterol-binding protein); PHISCL_11213 (Membrane protein TMS1); PHISCL_10671 (Oxysterol binding protein); PHISCL_10395 (Isoflavone reductase family protein); PHISCL_10365 (3-dehydroshikimate dehydratase); PHISCL_10013 (Quinone oxidoreductase); PHISCL_09754 (Uncharacterized protein); PHISCL_09481 (Nipsnap family); PHISCL_08304 (CRAL TRIO domain protein); PHISCL_08248 (Uncharacterized protein); PHISCL_08246 (Oxysterol binding protein); PHISCL_07978 (CRAL-TRIO domain-containing protein); PHISCL_07484 (Oxidored_FMN domain-containing protein); PHISCL_07631 (Plasma membrane channel protein); PHISCL_08247 (Oxysterol binding protein); PHISCL_06349 (SEC14 cytosolic factor); PHISCL_09961 (3-dehydroshikimate dehydratase); PHISCL_09062 (Protein phosphatase); PHISCL_05842 (Uncharacterized protein); PHISCL_05513 (CRAL TRIO domain protein); PHISCL_04546 (WW domain protein); PHISCL_06238 (Pyr_redox_2 domain-containing protein); PHISCL_06211 (Dehalogenase); PHISCL_04776 (Peptidase family M49); PHISCL_04153 (Oxysterol binding protein); PHISCL_09457 (Peptidase family M49); PHISCL_05691 (Anion exchange family protein); PHISCL_03697 (CRAL TRIO domain protein); PHISCL_07127 (Reductase); PHISCL_03056 (MRS7 family); PHISCL_02730 (Uncharacterized protein); PHISCL_03517 (Integral ER membrane protein); PHISCL_02988 (Phosphatidylinositol transporter); PHISCL_01834 (CRAL TRIO domain protein); PHISCL_06802 (CRAL TRIO domain protein); PHISCL_06788 (Oxysterol-binding protein); PHISCL_05890 (Anion exchange family protein); PHISCL_04562 (Stress response protein Ist2); PHISCL_00981 (Oxysterol binding protein); PHISCL_01011 (Oxysterol binding protein); PHISCL_00169 (NADH-dependent flavin oxidoreductase) -> Mixed, incl. Lipid transfer activity, and Cortical endoplasmic reticulum
PHISCL_11157 (Oxysterol-binding protein); PHISCL_11213 (Membrane protein TMS1); PHISCL_10671 (Oxysterol binding protein); PHISCL_10365 (3-dehydroshikimate dehydratase); PHISCL_09481 (Nipsnap family); PHISCL_08248 (Uncharacterized protein); PHISCL_08246 (Oxysterol binding protein); PHISCL_07631 (Plasma membrane channel protein); PHISCL_08247 (Oxysterol binding protein); PHISCL_09961 (3-dehydroshikimate dehydratase); PHISCL_04546 (WW domain protein); PHISCL_06238 (Pyr_redox_2 domain-containing protein); PHISCL_04776 (Peptidase family M49); PHISCL_04153 (Oxysterol binding protein); PHISCL_09457 (Peptidase family M49); PHISCL_05691 (Anion exchange family protein); PHISCL_02730 (Uncharacterized protein); PHISCL_03517 (Integral ER membrane protein); PHISCL_06788 (Oxysterol-binding protein); PHISCL_05890 (Anion exchange family protein); PHISCL_04562 (Stress response protein Ist2); PHISCL_00981 (Oxysterol binding protein); PHISCL_01011 (Oxysterol binding protein) -> Mixed, incl. Sterol transporter activity, and Anoctamin
PHISCL_11157 (Oxysterol-binding protein); PHISCL_10671 (Oxysterol binding protein); PHISCL_10365 (3-dehydroshikimate dehydratase); PHISCL_08248 (Uncharacterized protein); PHISCL_08246 (Oxysterol binding protein); PHISCL_07631 (Plasma membrane channel protein); PHISCL_08247 (Oxysterol binding protein); PHISCL_09961 (3-dehydroshikimate dehydratase); PHISCL_04546 (WW domain protein); PHISCL_04153 (Oxysterol binding protein); PHISCL_09457 (Peptidase family M49); PHISCL_03517 (Integral ER membrane protein); PHISCL_06788 (Oxysterol-binding protein); PHISCL_04562 (Stress response protein Ist2); PHISCL_01011 (Oxysterol binding protein) -> Mixed, incl. Oxysterol-binding protein, and Anoctamin
PHISCL_11157 (Oxysterol-binding protein); PHISCL_10671 (Oxysterol binding protein); PHISCL_08246 (Oxysterol binding protein); PHISCL_07631 (Plasma membrane channel protein); PHISCL_08247 (Oxysterol binding protein); PHISCL_04153 (Oxysterol binding protein); PHISCL_03517 (Integral ER membrane protein); PHISCL_06788 (Oxysterol-binding protein); PHISCL_04562 (Stress response protein Ist2); PHISCL_01011 (Oxysterol binding protein) -> Oxysterol-binding protein, and Anoctamin
PHISCL_11157 (Oxysterol-binding protein); PHISCL_04153 (Oxysterol binding protein); PHISCL_03517 (Integral ER membrane protein); PHISCL_06788 (Oxysterol-binding protein); PHISCL_01011 (Oxysterol binding protein) -> Sterol transporter activity
PHISCL_09481 (Nipsnap family); PHISCL_06238 (Pyr_redox_2 domain-containing protein); PHISCL_05691 (Anion exchange family protein); PHISCL_05890 (Anion exchange family protein); PHISCL_00981 (Oxysterol binding protein) -> Borate transport, and Oxysterol binding
PHISCL_10395 (Isoflavone reductase family protein); PHISCL_10013 (Quinone oxidoreductase); PHISCL_09754 (Uncharacterized protein); PHISCL_08304 (CRAL TRIO domain protein); PHISCL_07978 (CRAL-TRIO domain-containing protein); PHISCL_07484 (Oxidored_FMN domain-containing protein); PHISCL_06349 (SEC14 cytosolic factor); PHISCL_09062 (Protein phosphatase); PHISCL_05842 (Uncharacterized protein); PHISCL_05513 (CRAL TRIO domain protein); PHISCL_06211 (Dehalogenase); PHISCL_03697 (CRAL TRIO domain protein); PHISCL_07127 (Reductase); PHISCL_03056 (MRS7 family); PHISCL_02988 (Phosphatidylinositol transporter); PHISCL_01834 (CRAL TRIO domain protein); PHISCL_06802 (CRAL TRIO domain protein); PHISCL_00169 (NADH-dependent flavin oxidoreductase) -> Mixed, incl. CRAL/TRIO, N-terminal domain, and NADPH dehydrogenase YqjM-like
PHISCL_08304 (CRAL TRIO domain protein); PHISCL_07978 (CRAL-TRIO domain-containing protein); PHISCL_06349 (SEC14 cytosolic factor); PHISCL_09062 (Protein phosphatase); PHISCL_05513 (CRAL TRIO domain protein); PHISCL_03697 (CRAL TRIO domain protein); PHISCL_03056 (MRS7 family); PHISCL_02988 (Phosphatidylinositol transporter); PHISCL_01834 (CRAL TRIO domain protein); PHISCL_06802 (CRAL TRIO domain protein) -> CRAL/TRIO, N-terminal domain
PHISCL_08304 (CRAL TRIO domain protein); PHISCL_07978 (CRAL-TRIO domain-containing protein); PHISCL_06349 (SEC14 cytosolic factor); PHISCL_09062 (Protein phosphatase); PHISCL_02988 (Phosphatidylinositol transporter) -> Phosphatidylinositol transfer activity, and Protein phosphatase PTC7 homolog
PHISCL_06455 (Fungal specific transcription factor); PHISCL_04989 (Zn(2)-C6 fungal-type domain-containing protein); PHISCL_02250 (C2H2 finger domain protein); PHISCL_03969 (Zn(2)-C6 fungal-type domain-containing protein); PHISCL_05086 (C2H2 finger domain protein) -> Mixed, incl. Host cell cytoplasm, and Fungal specific transcription factor domain
PHISCL_09754 (Uncharacterized protein); PHISCL_05842 (Uncharacterized protein); PHISCL_06211 (Dehalogenase); PHISCL_07127 (Reductase); PHISCL_00169 (NADH-dependent flavin oxidoreductase) -> Histidine acid phosphatase, eukaryotic, and NADPH dehydrogenase YqjM-like
PHISCL_09880 (Phosphatidyl synthase); PHISCL_06173 (DUF833 domain protein); PHISCL_02492 (Oxidoreductase); PHISCL_04714 (Uncharacterized protein); PHISCL_00273 (Uncharacterized protein); PHISCL_02272 (Uncharacterized protein) -> Protein secretion, and Haloacid dehalogenase-like hydrolase
PHISCL_11231 (Uncharacterized protein); PHISCL_10805 (ABC transporter); PHISCL_10705 (Multidrug resistance protein); PHISCL_10681 (Transporter); PHISCL_10600 (ABC transporter); PHISCL_09334 (Uncharacterized protein); PHISCL_08542 (Uncharacterized protein); PHISCL_08540 (Uncharacterized protein); PHISCL_07605 (Heavy metal); PHISCL_07616 (ABC multidrug transporter); PHISCL_06835 (Uncharacterized protein); PHISCL_06756 (ABC transporter); PHISCL_06120 (ABC multidrug transporter); PHISCL_05992 (ABC multidrug transporter); PHISCL_07766 (ABC bile acid transporter); PHISCL_05865 (ABC transporter); PHISCL_05996 (AB hydrolase-1 domain-containing protein); PHISCL_11182 (CDR ABC transporter); PHISCL_05334 (Metal resistance protein YCF1); PHISCL_05993 (ABC transporter transmembrane region); PHISCL_06828 (ABC multidrug transporter); PHISCL_06790 (Polysaccharide synthase); PHISCL_10922 (ATP-dependent bile acid permease); PHISCL_05045 (ABC multidrug transporter); PHISCL_06119 (ABC multidrug transporter); PHISCL_04099 (ABC transporter transmembrane region); PHISCL_03709 (Transporter); PHISCL_03868 (CDR ABC transporter); PHISCL_06708 (ATP-dependent bile acid permease); PHISCL_02779 (ABC multidrug transporter); PHISCL_03617 (Multidrug resistance protein); PHISCL_02607 (Nickel/cobalt efflux system); PHISCL_06083 (ABC multidrug transporter); PHISCL_03071 (ABC transporter); PHISCL_02204 (Transporter); PHISCL_07423 (ABC transporter); PHISCL_02182 (ATP-dependent permease); PHISCL_05994 (Uncharacterized protein); PHISCL_02006 (CDR ABC transporter); PHISCL_01654 (Uncharacterized protein); PHISCL_02992 (ATP-dependent bile acid permease); PHISCL_04843 (Multidrug resistance protein); PHISCL_05995 (ABC multidrug transporter); PHISCL_00583 (ABC transporter transmembrane region); PHISCL_00044 (Transporter); PHISCL_00102 (ABC multidrug transporter); PHISCL_00074 (Uncharacterized protein); PHISCL_05044 (ABC multidrug transporter); PHISCL_02458 (Multidrug resistance protein); PHISCL_04057 (ABC transporter transmembrane region); PHISCL_03866 (ABC transporter); PHISCL_00609 (Uncharacterized protein); PHISCL_02434 (ABC transporter); PHISCL_01623 (Multidrug resistance protein); PHISCL_00582 (ABC transporter transmembrane region) -> ABC-type transporter activity
PHISCL_11231 (Uncharacterized protein); PHISCL_10805 (ABC transporter); PHISCL_10705 (Multidrug resistance protein); PHISCL_10681 (Transporter); PHISCL_10600 (ABC transporter); PHISCL_09334 (Uncharacterized protein); PHISCL_08542 (Uncharacterized protein); PHISCL_08540 (Uncharacterized protein); PHISCL_07605 (Heavy metal); PHISCL_07616 (ABC multidrug transporter); PHISCL_06835 (Uncharacterized protein); PHISCL_06756 (ABC transporter); PHISCL_05992 (ABC multidrug transporter); PHISCL_07766 (ABC bile acid transporter); PHISCL_05865 (ABC transporter); PHISCL_05996 (AB hydrolase-1 domain-containing protein); PHISCL_11182 (CDR ABC transporter); PHISCL_05993 (ABC transporter transmembrane region); PHISCL_06828 (ABC multidrug transporter); PHISCL_06790 (Polysaccharide synthase); PHISCL_10922 (ATP-dependent bile acid permease); PHISCL_05045 (ABC multidrug transporter); PHISCL_06119 (ABC multidrug transporter); PHISCL_04099 (ABC transporter transmembrane region); PHISCL_03868 (CDR ABC transporter); PHISCL_06708 (ATP-dependent bile acid permease); PHISCL_02779 (ABC multidrug transporter); PHISCL_03617 (Multidrug resistance protein); PHISCL_02607 (Nickel/cobalt efflux system); PHISCL_06083 (ABC multidrug transporter); PHISCL_03071 (ABC transporter); PHISCL_02204 (Transporter); PHISCL_07423 (ABC transporter); PHISCL_02182 (ATP-dependent permease); PHISCL_05994 (Uncharacterized protein); PHISCL_02006 (CDR ABC transporter); PHISCL_02992 (ATP-dependent bile acid permease); PHISCL_04843 (Multidrug resistance protein); PHISCL_05995 (ABC multidrug transporter); PHISCL_00583 (ABC transporter transmembrane region); PHISCL_00044 (Transporter); PHISCL_00074 (Uncharacterized protein); PHISCL_05044 (ABC multidrug transporter); PHISCL_02458 (Multidrug resistance protein); PHISCL_04057 (ABC transporter transmembrane region); PHISCL_03866 (ABC transporter); PHISCL_00609 (Uncharacterized protein); PHISCL_02434 (ABC transporter); PHISCL_01623 (Multidrug resistance protein); PHISCL_00582 (ABC transporter transmembrane region) -> ABC-type transporter activity
PHISCL_11231 (Uncharacterized protein); PHISCL_10805 (ABC transporter); PHISCL_10705 (Multidrug resistance protein); PHISCL_10681 (Transporter); PHISCL_10600 (ABC transporter); PHISCL_08542 (Uncharacterized protein); PHISCL_08540 (Uncharacterized protein); PHISCL_07605 (Heavy metal); PHISCL_07616 (ABC multidrug transporter); PHISCL_06835 (Uncharacterized protein); PHISCL_06756 (ABC transporter); PHISCL_05992 (ABC multidrug transporter); PHISCL_05865 (ABC transporter); PHISCL_05996 (AB hydrolase-1 domain-containing protein); PHISCL_05993 (ABC transporter transmembrane region); PHISCL_06828 (ABC multidrug transporter); PHISCL_06790 (Polysaccharide synthase); PHISCL_10922 (ATP-dependent bile acid permease); PHISCL_05045 (ABC multidrug transporter); PHISCL_06119 (ABC multidrug transporter); PHISCL_04099 (ABC transporter transmembrane region); PHISCL_02779 (ABC multidrug transporter); PHISCL_03617 (Multidrug resistance protein); PHISCL_02607 (Nickel/cobalt efflux system); PHISCL_02204 (Transporter); PHISCL_07423 (ABC transporter); PHISCL_05994 (Uncharacterized protein); PHISCL_02992 (ATP-dependent bile acid permease); PHISCL_04843 (Multidrug resistance protein); PHISCL_00583 (ABC transporter transmembrane region); PHISCL_00044 (Transporter); PHISCL_05044 (ABC multidrug transporter); PHISCL_02458 (Multidrug resistance protein); PHISCL_04057 (ABC transporter transmembrane region); PHISCL_00609 (Uncharacterized protein); PHISCL_02434 (ABC transporter); PHISCL_01623 (Multidrug resistance protein); PHISCL_00582 (ABC transporter transmembrane region) -> ABC-type transporter activity
PHISCL_10805 (ABC transporter); PHISCL_10705 (Multidrug resistance protein); PHISCL_10681 (Transporter); PHISCL_10600 (ABC transporter); PHISCL_08540 (Uncharacterized protein); PHISCL_06756 (ABC transporter); PHISCL_05992 (ABC multidrug transporter); PHISCL_05865 (ABC transporter); PHISCL_05993 (ABC transporter transmembrane region); PHISCL_06828 (ABC multidrug transporter); PHISCL_10922 (ATP-dependent bile acid permease); PHISCL_05045 (ABC multidrug transporter); PHISCL_06119 (ABC multidrug transporter); PHISCL_02779 (ABC multidrug transporter); PHISCL_02204 (Transporter); PHISCL_07423 (ABC transporter); PHISCL_05994 (Uncharacterized protein); PHISCL_02992 (ATP-dependent bile acid permease); PHISCL_04843 (Multidrug resistance protein); PHISCL_00583 (ABC transporter transmembrane region); PHISCL_05044 (ABC multidrug transporter); PHISCL_02458 (Multidrug resistance protein); PHISCL_04057 (ABC transporter transmembrane region); PHISCL_02434 (ABC transporter); PHISCL_01623 (Multidrug resistance protein); PHISCL_00582 (ABC transporter transmembrane region) -> ABC-type transporter activity
PHISCL_10705 (Multidrug resistance protein); PHISCL_10681 (Transporter); PHISCL_10600 (ABC transporter); PHISCL_08540 (Uncharacterized protein); PHISCL_06756 (ABC transporter); PHISCL_05992 (ABC multidrug transporter); PHISCL_10922 (ATP-dependent bile acid permease); PHISCL_04843 (Multidrug resistance protein); PHISCL_00583 (ABC transporter transmembrane region); PHISCL_02458 (Multidrug resistance protein); PHISCL_04057 (ABC transporter transmembrane region); PHISCL_01623 (Multidrug resistance protein); PHISCL_00582 (ABC transporter transmembrane region) -> Type 1 protein exporter, and ABC-type peptide transporter activity
PHISCL_10705 (Multidrug resistance protein); PHISCL_05992 (ABC multidrug transporter); PHISCL_02458 (Multidrug resistance protein); PHISCL_04057 (ABC transporter transmembrane region); PHISCL_00582 (ABC transporter transmembrane region) -> Type 1 protein exporter, and ABC transporter C family, six-transmembrane helical domain 1
PHISCL_10805 (ABC transporter); PHISCL_05865 (ABC transporter); PHISCL_05993 (ABC transporter transmembrane region); PHISCL_06828 (ABC multidrug transporter); PHISCL_05045 (ABC multidrug transporter); PHISCL_06119 (ABC multidrug transporter); PHISCL_02779 (ABC multidrug transporter); PHISCL_02204 (Transporter); PHISCL_07423 (ABC transporter); PHISCL_05994 (Uncharacterized protein); PHISCL_02992 (ATP-dependent bile acid permease); PHISCL_05044 (ABC multidrug transporter); PHISCL_02434 (ABC transporter) -> ABC transporter family G domain, and ABC-type peptide transporter activity
PHISCL_10805 (ABC transporter); PHISCL_06828 (ABC multidrug transporter); PHISCL_02779 (ABC multidrug transporter); PHISCL_07423 (ABC transporter); PHISCL_02434 (ABC transporter) -> ABC-transporter N-terminal, and ABC transporter C family, six-transmembrane helical domain 2
PHISCL_05865 (ABC transporter); PHISCL_05993 (ABC transporter transmembrane region); PHISCL_05045 (ABC multidrug transporter); PHISCL_06119 (ABC multidrug transporter); PHISCL_05994 (Uncharacterized protein); PHISCL_05044 (ABC multidrug transporter) -> ABC-2 type transporter, and ABC-type peptide transporter activity
PHISCL_11231 (Uncharacterized protein); PHISCL_08542 (Uncharacterized protein); PHISCL_07605 (Heavy metal); PHISCL_07616 (ABC multidrug transporter); PHISCL_06835 (Uncharacterized protein); PHISCL_05996 (AB hydrolase-1 domain-containing protein); PHISCL_06790 (Polysaccharide synthase); PHISCL_04099 (ABC transporter transmembrane region); PHISCL_03617 (Multidrug resistance protein); PHISCL_02607 (Nickel/cobalt efflux system); PHISCL_00044 (Transporter); PHISCL_00609 (Uncharacterized protein) -> Mixed, incl. Atorvastatin ADME, and Mitochondrial ABC transporters
PHISCL_07605 (Heavy metal); PHISCL_05996 (AB hydrolase-1 domain-containing protein); PHISCL_06790 (Polysaccharide synthase); PHISCL_03617 (Multidrug resistance protein); PHISCL_00044 (Transporter); PHISCL_00609 (Uncharacterized protein) -> Atorvastatin ADME, and Glycosyl transferase family 2
PHISCL_07766 (ABC bile acid transporter); PHISCL_11182 (CDR ABC transporter); PHISCL_03071 (ABC transporter); PHISCL_02182 (ATP-dependent permease); PHISCL_02006 (CDR ABC transporter); PHISCL_00074 (Uncharacterized protein) -> Mixed, incl. ABC-transporter N-terminal, and Protein of unknown function (DUF3445)
PHISCL_09178 (Transcription factor); PHISCL_06294 (Deoxyribodipyrimidine photo-lyase); PHISCL_06295 (Deoxyribodipyrimidine photo-lyase); PHISCL_10578 (Casein kinase I); PHISCL_05236 (Uncharacterized protein); PHISCL_05237 (Uncharacterized protein); PHISCL_02822 (Uncharacterized protein); PHISCL_06960 (Casein kinase I); PHISCL_02821 (Fungal_trans domain-containing protein); PHISCL_04629 (Transcription factor); PHISCL_01386 (Leucine Rich Repeat Protein) -> DNA photolyase activity, and Homologous chromosome segregation
PHISCL_09178 (Transcription factor); PHISCL_05236 (Uncharacterized protein); PHISCL_05237 (Uncharacterized protein); PHISCL_06960 (Casein kinase I); PHISCL_04629 (Transcription factor) -> Mixed, incl. DNA photolyase activity, and Homologous chromosome segregation
PHISCL_11130 (Spindle pole body component); PHISCL_08653 (Pentatricopeptide repeat protein); PHISCL_09521 (Uncharacterized protein); PHISCL_08197 (Uncharacterized protein); PHISCL_07621 (DASH complex subunit ASK1); PHISCL_09326 (Uncharacterized protein); PHISCL_07447 (Uncharacterized protein); PHISCL_07132 (Tubulin gamma chain); PHISCL_07900 (Uncharacterized protein); PHISCL_07018 (37S ribosomal protein RSM22); PHISCL_06803 (Uncharacterized protein); PHISCL_06702 (Uncharacterized protein); PHISCL_08196 (Peroxin/Ferlin domain-containing protein); PHISCL_10030 (S-adenosylmethionine synthase); PHISCL_07019 (Uncharacterized protein); PHISCL_06260 (Uncharacterized protein); PHISCL_05418 (Pentatricopeptide repeat protein); PHISCL_05242 (Spindle pole body component); PHISCL_08860 (Spindle pole body component); PHISCL_04881 (TIM-barrel enzyme family protein); PHISCL_04882 (UPF0261 domain protein); PHISCL_10168 (Spindle pole body component); PHISCL_05638 (DASH complex subunit Dad1); PHISCL_04294 (Spindle pole body component); PHISCL_04446 (Uncharacterized protein); PHISCL_02917 (Pentatricopeptide repeat protein); PHISCL_02863 (tRNA pseudouridine synthase); PHISCL_02015 (DASH complex subunit DAD2); PHISCL_01744 (Amidohydrolase); PHISCL_05553 (Translation regulator Cya5); PHISCL_01681 (RmlD_sub_bind domain-containing protein); PHISCL_00835 (GAF domain nucleotide-binding protein); PHISCL_00409 (Uncharacterized protein); PHISCL_04107 (DASH complex subunit Duo1); PHISCL_04630 (Alpha-L-rhamnosidase); PHISCL_03330 (Uncharacterized protein); PHISCL_03326 (Amine oxidase); PHISCL_00639 (Spindle pole body component); PHISCL_00561 (Pentatricopeptide repeat protein); PHISCL_01548 (C-5 cytosine methyltransferase DmtA); PHISCL_01788 (Uncharacterized protein); PHISCL_00640 (Spindle pole body component); PHISCL_00883 (Regulatory protein SUAPRGA1) -> Mixed, incl. Gamma-tubulin complex, and tRNA C5-cytosine methylation
